Glycolysis in Paenibacillus anaericanus

Class: Carbohydrate degradation. Proteins placed by automatic annotation (unreviewed entries).

Sub-pathway: D-glyceraldehyde 3-phosphate and glycerone phosphate from D-glucose
Step 2 of 4: glucose-6-phosphate isomerase (EC 5.3.1.9). Genes: pgi (EJP82_25800, A0A3S1BFG5)
  alpha-D-glucose 6-phosphate = beta-D-fructose 6-phosphate [RHEA:11816]
Step 3 of 4: 6-phosphofructokinase (EC 2.7.1.11). Genes: pfkA (EJP82_19850, A0A433Y4N3)
  beta-D-fructose 6-phosphate + ATP = beta-D-fructose 1,6-bisphosphate + ADP + H(+) [RHEA:16109]

Sub-pathway: D-glyceraldehyde 3-phosphate from glycerone phosphate
Step 1 of 1: triose-phosphate isomerase (EC 5.3.1.1). Genes: tpiA (EJP82_16810, A0A3S1DSV2)
  D-glyceraldehyde 3-phosphate = dihydroxyacetone phosphate [RHEA:18585]

Sub-pathway: pyruvate from D-glyceraldehyde 3-phosphate
Step 2 of 5: phosphoglycerate kinase (EC 2.7.2.3). Genes: pgk (EJP82_16805, A0A3S1DMD6)
  (2R)-3-phosphoglycerate + ATP = (2R)-3-phospho-glyceroyl phosphate + ADP [RHEA:14801]
Step 3 of 5: phosphoglycerate mutase (2,3-diphosphoglycerate-dependent) (EC 5.4.2.11); phosphoglycerate mutase (2,3-diphosphoglycerate-independent) (EC 5.4.2.12). Genes: gpmI (EJP82_16815, A0A3S1K610), gpmA (EJP82_09675, A0A433YB16)
  (2R)-2-phosphoglycerate = (2R)-3-phosphoglycerate [RHEA:15901]
Step 4 of 5: phosphopyruvate hydratase (EC 4.2.1.11). Genes: eno (EJP82_16820, A0A433Y6H5)
  (2R)-2-phosphoglycerate = phosphoenolpyruvate + H2O [RHEA:10164]
Step 5 of 5: pyruvate kinase (EC 2.7.1.40). Genes: pyk (EJP82_13555, A0A3S1C8U6)
  pyruvate + ATP = phosphoenolpyruvate + ADP + H(+) [RHEA:18157]
